PpGpp biosynthesis in Peptostreptococcus stomatis DSM 17678

Class: Purine metabolism. Proteins placed by automatic annotation (unreviewed entries).

Sub-pathway: ppGpp from GTP
Step 1 of 2: GTP diphosphokinase (EC 2.7.6.5). Genes: relA (HMPREF0634_0325, E0E2N5)
  GTP + ATP = guanosine 3'-diphosphate 5'-triphosphate + AMP [RHEA:22088]

Not placed at a step:
Other members. Genes: HMPREF0634_0478 (E0E3I4), HMPREF0634_1364 (E0E4I7)
